Terpenoid backbone biosynthesis in Halorubrum lacusprofundi ATCC 49239
Subsystem of KBase model GCF_000022205.1, a genome-scale metabolic model of Halorubrum lacusprofundi ATCC 49239. It holds 10 reactions and 6 genes.
The model file names no subsystems; reactions are grouped by the subsystem or pathway that their identifiers have in BiGG, VMH, KEGG or MetaCyc, so a group may be only a fragment of its pathway.

1. (R)-Mevalonate:NADP+ oxidoreductase (CoA acylating), EC 1.1.1.34
   2 NADPH + 2 H+ + HMG-CoA => 2 NADP + CoA + Mevalonic acid  (cytosol)

2. ATP:(R)-mevalonate 5-phosphotransferase, EC 2.7.1.36
   ATP + Mevalonic acid <=> ADP + H+ + 5-phosphomevalonate  (cytosol)
   Genes: mvk

3. ATP:(R)-5-phosphomevalonate phosphotransferase, EC 2.7.4.2
   ATP + H+ + 5-phosphomevalonate => ADP + 5-diphosphomevalonate  (cytosol)

4. ATP:(R)-5-diphosphomevalonate carboxy-lyase (adding ATP; isopentenyl-diphosphate-forming), EC 4.1.1.33
   ATP + 5-diphosphomevalonate => ADP + Phosphate + CO2 + Isopentenyldiphosphate  (cytosol)
   Genes: mvaD

5. trans,trans-Farnesyl-diphosphate:isopentenyl-diphosphate farnesyltranstransferase, EC 2.5.1.29
   Isopentenyldiphosphate + Farnesyldiphosphate => PPi + H+ + Geranylgeranyl diphosphate  (cytosol)
   Genes: HLAC_RS01200 and idsA3

6. Isopentenyl-diphosphate delta3-delta2-isomerase, EC 5.3.3.2
   Isopentenyldiphosphate <=> DMAPP  (cytosol)
   Genes: HLAC_RS09740

7. Dimethylallyl-diphosphate:isopentenyl-diphosphate, EC 2.5.1.1
   Isopentenyldiphosphate + DMAPP => PPi + H+ + Geranyldiphosphate  (cytosol)
   Genes: HLAC_RS01200 and idsA3

8. Geranyl-diphosphate:isopentenyl-diphosphate geranyltrans-transferase, EC 2.5.1.10
   Isopentenyldiphosphate + Geranyldiphosphate => PPi + H+ + Farnesyldiphosphate  (cytosol)
   Genes: HLAC_RS01200 and idsA3

9. Undecaprenyl diphosphate synthase, EC 2.5.1.31
   8 Isopentenyldiphosphate + Farnesyldiphosphate <=> 8 PPi + 8 H+ + Bactoprenyl diphosphate  (cytosol)
   Genes: HLAC_RS08215

10. (2E,6E)-farnesyl-diphosphate:isopentenyl-diphosphate farnesyltranstransferase (adding 3 isopentenyl units), EC 2.5.1.83
   3 Isopentenyldiphosphate + Farnesyldiphosphate => 3 PPi + 3 H+ + all-trans-Hexaprenyl diphosphate  (cytosol)